Organism: Heliomicrobium modesticaldum Ice1. Proteins placed by automatic annotation (unreviewed entries).

Sub-pathway: 5-phospho-alpha-D-ribose 1-diphosphate from D-ribose 5-phosphate (route I)
Step 1 of 1: ribose-phosphate diphosphokinase (EC 2.7.6.1). Genes: prs (HM1_0727, B0TBA1)
  D-ribose 5-phosphate + ATP = 5-phospho-alpha-D-ribose 1-diphosphate + AMP + H(+) [RHEA:15609]

Not placed at a step:
Member: phosphopentomutase (EC 5.4.2.7). Genes: deoB (HM1_0315, B0TEL5)
  alpha-D-ribose 1-phosphate = D-ribose 5-phosphate [RHEA:18793]
  2-deoxy-alpha-D-ribose 1-phosphate = 2-deoxy-D-ribose 5-phosphate [RHEA:27658]

Pathway: 5-phospho-alpha-D-ribose 1-diphosphate biosynthesis (metabolic intermediate biosynthesis) in Heliomicrobium modesticaldum Ice1.
